# Rnf121
Organism: Mus musculus (translated from human by orthology)
Identifier: Q8R1Z9
Protein name: E3 ubiquitin ligase Rnf121

Regulation collected from pathway and interaction resources:
Ar (Androgen receptor) regulates transcription of Rnf121 [HTRIdb; PMID 20610535]
Foxp3 (Forkhead box protein P3) regulates transcription of Rnf121 [HTRIdb; PMID 20554955]